Protein homeostasis > ubiquitin-proteasome system > ubiquitin-fold protein conjugation > Cullin-based ubiquitylation complexes > CUL4-DDB1 E3 ubiquitin ligase complexes > substrate adaptor activities > substrate adaptor (ABD1)
Amborella trichopoda, MapMan bin assignment (PLAZA 5.0)

Identifier: 19.2.2.8.3.4.2
Parent bin: Protein homeostasis > ubiquitin-proteasome system > ubiquitin-fold protein conjugation > Cullin-based ubiquitylation complexes > CUL4-DDB1 E3 ubiquitin ligase complexes > substrate adaptor activities

Genes assigned to this bin (2):
- ATR0661G157
- ATR1159G026
